Organism: Clostridium vincentii. Proteins placed by automatic annotation (unreviewed entries).

Member: galactokinase (EC 2.7.1.6). Genes: galK (CLVI_32790, A0A2T0B772)
  alpha-D-galactose + ATP = alpha-D-galactose 1-phosphate + ADP + H(+) [RHEA:13553]
Member: UDP-glucose--hexose-1-phosphate uridylyltransferase (EC 2.7.7.12). Genes: galT (CLVI_32800, A0A2T0B6Z3)
  alpha-D-galactose 1-phosphate + UDP-alpha-D-glucose = alpha-D-glucose 1-phosphate + UDP-alpha-D-galactose [RHEA:13989]
Member: UDP-glucose 4-epimerase (EC 5.1.3.2). Genes: galE_2 (CLVI_22450, A0A2T0BCY2), galE_3 (CLVI_22750, A0A2T0BD13), lnpD (CLVI_03950, A0A2T0BJR5)
  UDP-alpha-D-glucose = UDP-alpha-D-galactose [RHEA:22168]

Pathway: galactose metabolism (carbohydrate metabolism) in Clostridium vincentii.
